Organism: Phaeovulum vinaykumarii. Proteins placed by automatic annotation (unreviewed entries).

Other members. Genes: efp (SAMN05421795_102391, A0A1N7L0F3)

Pathway: polypeptide chain elongation (protein biosynthesis) in Phaeovulum vinaykumarii.
